# Lysine degradation - Halorhodospira halophila
KEGG pathway hha00310
Organism: Halorhodospira halophila (Prokaryotes > Bacteria > other Gammaproteobacteria > Halorhodospira)
Genes are placed on KEGG's reference pathway by orthology. The organism may not use every step.
Class: Metabolism > Amino acid metabolism

## Reactions
  5-Oxopentanoate <=> Glutarate. 5-Oxopentanoate + NAD+ + H2O <=> Glutarate + NADH + H+ (R02401, EC 1.2.1.20). Catalysed by succinate-semialdehyde dehydrogenase / glutarate-semialdehyde dehydrogenase: Hhal_1976.
  Acetoacetyl-CoA => Acetyl-CoA. 2 Acetyl-CoA <=> CoA + Acetoacetyl-CoA (R00238, EC 2.3.1.9). Catalysed by acetyl-CoA C-acetyltransferase: Hhal_1685.
  [Dihydrolipoyllysine-residue succinyltransferase] S-glutaryldihydrolipoyllysine => Glutaryl-CoA. Glutaryl-CoA + Enzyme N6-(dihydrolipoyl)lysine <=> CoA + [Dihydrolipoyllysine-residue succinyltransferase] S-glutaryldihydrolipoyllysine (R02571, EC 2.3.1.61). Catalysed by 2-oxoglutarate dehydrogenase E2 component (dihydrolipoamide succinyltransferase): Hhal_1085.
  Enzyme N6-(dihydrolipoyl)lysine => Enzyme N6-(lipoyl)lysine. Enzyme N6-(dihydrolipoyl)lysine + NAD+ <=> Enzyme N6-(lipoyl)lysine + NADH + H+ (R07618, EC 1.8.1.4). Catalysed by dihydrolipoyl dehydrogenase: Hhal_1035, Hhal_0645, Hhal_1084.
  D-Lysine <=> 6-Amino-2-oxohexanoate. D-Lysine + 2-Oxo acid <=> 6-Amino-2-oxohexanoate + D-Amino acid (R02851, EC 2.6.1.21). Catalysed by D-alanine transaminase: Hhal_1013.
